UMP biosynthesis via de novo pathway in Agromyces aureus

Class: Pyrimidine metabolism. Proteins placed by automatic annotation (unreviewed entries).

Sub-pathway: (S)-dihydroorotate from bicarbonate
Step 1 of 3: carbamoyl-phosphate synthase (glutamine-hydrolyzing) (EC 6.3.5.5); glutaminase (EC 3.5.1.2). Genes: carA (ATC03_09510, A0A191WF86)
  hydrogencarbonate + L-glutamine + 2 ATP + H2O = carbamoyl phosphate + L-glutamate + 2 ADP + phosphate + 2 H(+) [RHEA:18633]
  L-glutamine + H2O = L-glutamate + NH4(+) [RHEA:15889]
Step 1 of 3: carbamoyl-phosphate synthase (glutamine-hydrolyzing) (EC 6.3.5.5); carbamoyl-phosphate synthase (ammonia) (EC 6.3.4.16). Genes: carB (ATC03_09515, A0A191WFC0)
  hydrogencarbonate + L-glutamine + 2 ATP + H2O = carbamoyl phosphate + L-glutamate + 2 ADP + phosphate + 2 H(+) [RHEA:18633]
  hydrogencarbonate + NH4(+) + 2 ATP = carbamoyl phosphate + 2 ADP + phosphate + 2 H(+) [RHEA:18029]
Step 2 of 3: aspartate carbamoyltransferase (EC 2.1.3.2). Genes: pyrB (ATC03_09495, A0A191WFF4)
  carbamoyl phosphate + L-aspartate = N-carbamoyl-L-aspartate + phosphate + H(+) [RHEA:20013]
Step 3 of 3: dihydroorotase (EC 3.5.2.3). Genes: pyrC (ATC03_09500, A0A191WFG1)
  (S)-dihydroorotate + H2O = N-carbamoyl-L-aspartate + H(+) [RHEA:24296]

Sub-pathway: orotate from (S)-dihydroorotate (quinone route)
Step 1 of 1: dihydroorotate dehydrogenase (quinone) (EC 1.3.5.2). Genes: pyrD (ATC03_11480, A0A191WGA0)
  (S)-dihydroorotate + a quinone = orotate + a quinol [RHEA:30187]

Sub-pathway: UMP from orotate
Step 1 of 2: orotate phosphoribosyltransferase (EC 2.4.2.10). Genes: pyrE (ATC03_18245, A0A191WJK1)
  orotidine 5'-phosphate + diphosphate = orotate + 5-phospho-alpha-D-ribose 1-diphosphate [RHEA:10380]
Step 2 of 2: orotidine-5'-phosphate decarboxylase (EC 4.1.1.23). Genes: ATC03_09520 (A0A191WFF9)
  orotidine 5'-phosphate + H(+) = UMP + CO2 [RHEA:11596]
